Lus10043095.g targets
Linum usitatissimum, PlantRegMap

Targets with a motif in a conserved element (175):
Lus10027111.g Lus10030931.g Lus10008777.g Lus10029295.g Lus10042582.g Lus10011096.g Lus10041807.g Lus10039367.g Lus10015804.g Lus10039568.g Lus10004148.g Lus10026702.g Lus10033574.g Lus10037237.g Lus10023881.g Lus10006613.g Lus10020692.g Lus10040958.g Lus10024577.g Lus10012225.g Lus10026160.g Lus10001384.g Lus10013581.g Lus10033888.g Lus10020242.g
Lus10004600.g Lus10033736.g Lus10022860.g Lus10030223.g Lus10001348.g Lus10014012.g Lus10010963.g Lus10003558.g Lus10008354.g Lus10015083.g Lus10022626.g Lus10036860.g Lus10014299.g Lus10008347.g Lus10024963.g Lus10037245.g Lus10006332.g Lus10033652.g Lus10024556.g Lus10030897.g Lus10029070.g Lus10040624.g Lus10031486.g Lus10031186.g Lus10022318.g
Lus10041162.g Lus10036509.g Lus10010965.g Lus10038968.g Lus10028273.g Lus10014820.g Lus10001692.g Lus10036599.g Lus10021280.g Lus10007746.g Lus10032982.g Lus10039218.g Lus10003046.g Lus10012275.g Lus10016956.g Lus10019350.g Lus10032420.g Lus10020041.g Lus10024384.g Lus10039899.g Lus10000864.g Lus10035998.g Lus10013138.g Lus10023053.g Lus10007352.g
Lus10016957.g Lus10017713.g Lus10003797.g Lus10005756.g Lus10034568.g Lus10035201.g Lus10042527.g Lus10039596.g Lus10021279.g Lus10031787.g Lus10006246.g Lus10006474.g Lus10028004.g Lus10020008.g Lus10006380.g Lus10032029.g Lus10022038.g Lus10019307.g Lus10010488.g Lus10041745.g Lus10001528.g Lus10014874.g Lus10032419.g Lus10001496.g Lus10010487.g
Lus10032666.g Lus10017387.g Lus10037615.g Lus10021432.g Lus10001986.g Lus10005272.g Lus10016400.g Lus10011904.g Lus10026729.g Lus10022487.g Lus10012786.g Lus10006065.g Lus10014922.g Lus10008324.g Lus10026879.g Lus10041188.g Lus10009400.g Lus10003435.g Lus10016089.g Lus10016005.g Lus10042510.g Lus10018691.g Lus10017135.g Lus10033841.g Lus10008771.g
Lus10005468.g Lus10030253.g Lus10001785.g Lus10029232.g Lus10039719.g Lus10031937.g Lus10010511.g Lus10008101.g Lus10013686.g Lus10042207.g Lus10027698.g Lus10010880.g Lus10015067.g Lus10020604.g Lus10005467.g Lus10037087.g Lus10036068.g Lus10031293.g Lus10015826.g Lus10006379.g Lus10033223.g Lus10027259.g Lus10023450.g Lus10030226.g Lus10039720.g
Lus10030347.g Lus10007691.g Lus10015392.g Lus10018044.g Lus10019918.g Lus10029485.g Lus10011308.g Lus10014455.g Lus10021904.g Lus10039366.g Lus10003503.g Lus10001699.g Lus10007811.g Lus10033479.g Lus10031366.g Lus10002182.g Lus10023054.g Lus10003951.g Lus10016257.g Lus10014880.g Lus10026488.g Lus10043089.g Lus10016702.g Lus10034751.g Lus10004437.g
